External stimuli response > pathogen > defense mechanisms > systemic acquired resistance (SAR) > regulatory protein (CBP60/SARD)
Actinidia chinensis, MapMan bin assignment (PLAZA 5.0)

Identifier: 26.9.3.1.4
Parent bin: External stimuli response > pathogen > defense mechanisms > systemic acquired resistance (SAR)

Genes assigned to this bin (21):
Actinidia01935 Actinidia02269 Actinidia02664 Actinidia04130 Actinidia04276 Actinidia04964 Actinidia04968 Actinidia04970 Actinidia05579 Actinidia17105 Actinidia18924 Actinidia19082 Actinidia21514 Actinidia24534 Actinidia33042 Actinidia33044 Actinidia33045 Actinidia34955 Actinidia34956 Actinidia35095 Actinidia38343
